A KEGG organism pathway
Organism: Corynebacterium efficiens (Prokaryotes > Bacteria > Actinomycetota > Corynebacterium)
Projected from a reference pathway through KEGG orthologs, so not all of it need apply to this organism.

Reaction sequence 1:
Step 1: Pyruvate => (S)-2-Acetolactate. (S)-2-Acetolactate + CO2 <=> 2 Pyruvate (R00226, EC 2.2.1.6). Catalysed by acetolactate synthase I/II/III large subunit: CE1365; acetolactate synthase I/III small subunit: CE1366.
Step 2: (S)-2-Acetolactate <=> 3-Hydroxy-3-methyl-2-oxobutanoic acid (R05071, EC 1.1.1.86). Catalysed by ketol-acid reductoisomerase: ilvC (CE1367).
Step 3: 3-Hydroxy-3-methyl-2-oxobutanoic acid <=> (R)-2,3-Dihydroxy-3-methylbutanoate. (R)-2,3-Dihydroxy-3-methylbutanoate + NADP+ <=> 3-Hydroxy-3-methyl-2-oxobutanoic acid + NADPH + H+ (R04440, EC 1.1.1.86). Catalysed by ketol-acid reductoisomerase: ilvC.
Alternative to steps 2-3: (S)-2-Acetolactate => (R)-2,3-Dihydroxy-3-methylbutanoate. (R)-2,3-Dihydroxy-3-methylbutanoate + NADP+ <=> (S)-2-Acetolactate + NADPH + H+ (R04439, EC 1.1.1.86). Catalysed by ketol-acid reductoisomerase: ilvC.
Step 4: (R)-2,3-Dihydroxy-3-methylbutanoate => 3-Methyl-2-oxobutanoic acid. (R)-2,3-Dihydroxy-3-methylbutanoate <=> 3-Methyl-2-oxobutanoic acid + H2O (R04441, EC 4.2.1.9). Catalysed by dihydroxy-acid dehydratase: CE1362, CE2439.
Step 5: 3-Methyl-2-oxobutanoic acid => L-Valine. L-Valine + 2-Oxoglutarate <=> 3-Methyl-2-oxobutanoic acid + L-Glutamate (R01214, EC 2.6.1.42). Catalysed by branched-chain amino acid aminotransferase: ilvE (CE2095).
Step 6: New starting compound: 2-Oxobutanoate => (S)-2-Aceto-2-hydroxybutanoate. Pyruvate + 2-Oxobutanoate <=> (S)-2-Aceto-2-hydroxybutanoate + CO2 (R08648, EC 2.2.1.6). Catalysed by acetolactate synthase I/II/III large subunit: CE1365; acetolactate synthase I/III small subunit: CE1366.
Step 7: (S)-2-Aceto-2-hydroxybutanoate <=> (R)-3-Hydroxy-3-methyl-2-oxopentanoate (R05069, EC 1.1.1.86). Catalysed by ketol-acid reductoisomerase: ilvC.
Step 8: (R)-3-Hydroxy-3-methyl-2-oxopentanoate <=> (R)-2,3-Dihydroxy-3-methylpentanoate. (R)-2,3-Dihydroxy-3-methylpentanoate + NADP+ <=> (R)-3-Hydroxy-3-methyl-2-oxopentanoate + NADPH + H+ (R05068, EC 1.1.1.86). Catalysed by ketol-acid reductoisomerase: ilvC.
Step 9: (R)-2,3-Dihydroxy-3-methylpentanoate => (S)-3-Methyl-2-oxopentanoic acid. (R)-2,3-Dihydroxy-3-methylpentanoate <=> (S)-3-Methyl-2-oxopentanoic acid + H2O (R05070, EC 4.2.1.9). Catalysed by dihydroxy-acid dehydratase: CE1362, CE2439.
Step 10: (S)-3-Methyl-2-oxopentanoic acid => L-Isoleucine. L-Isoleucine + 2-Oxoglutarate <=> (S)-3-Methyl-2-oxopentanoic acid + L-Glutamate (R02199, EC 2.6.1.42). Catalysed by branched-chain amino acid aminotransferase: ilvE.

Reaction sequence 2:
Step 1: 3-Methyl-2-oxobutanoic acid + Acetyl-CoA => alpha-Isopropylmalate. alpha-Isopropylmalate + CoA <=> Acetyl-CoA + 3-Methyl-2-oxobutanoic acid + H2O (R01213, EC 2.3.3.13). Catalysed by 2-isopropylmalate synthase: leuA (CE0216).
Step 2: alpha-Isopropylmalate <=> (2R,3S)-3-Isopropylmalate. alpha-Isopropylmalate <=> 2-Isopropylmaleate + H2O (R03968, EC 4.2.1.33). Catalysed by 3-isopropylmalate/(R)-2-methylmalate dehydratase large subunit: CE1427; 3-isopropylmalate/(R)-2-methylmalate dehydratase small subunit: CE1428. Then: (2R,3S)-3-Isopropylmalate <=> 2-Isopropylmaleate + H2O (R04001, EC 4.2.1.33). Catalysed by 3-isopropylmalate/(R)-2-methylmalate dehydratase large subunit: CE1427; 3-isopropylmalate/(R)-2-methylmalate dehydratase small subunit: CE1428.
Step 3: (2R,3S)-3-Isopropylmalate => 4-Methyl-2-oxopentanoate. (2R,3S)-3-Isopropylmalate + NAD+ <=> (2S)-2-Isopropyl-3-oxosuccinate + NADH + H+ (R04426, EC 1.1.1.85). Catalysed by 3-isopropylmalate dehydrogenase: leuB (CE1383). Then: 4-Methyl-2-oxopentanoate + CO2 <=> (2S)-2-Isopropyl-3-oxosuccinate (R01652). Non-enzymatic.

Reaction sequence 3 (genes listed for only part of it):
Step 1: Pyruvate => (R)-2-Methylmalate. Reaction R07399. No gene is listed for this step.
Step 2: (R)-2-Methylmalate => 2-Methylmaleate. (R)-2-Methylmalate <=> 2-Methylmaleate + H2O (R03896, EC 4.2.1.35). Catalysed by 3-isopropylmalate/(R)-2-methylmalate dehydratase large subunit: CE1427; 3-isopropylmalate/(R)-2-methylmalate dehydratase small subunit: CE1428.
Step 3: 2-Methylmaleate => D-erythro-3-Methylmalate. 2-Methylmaleate + H2O <=> D-erythro-3-Methylmalate (R03898, EC 4.2.1.35). Catalysed by 3-isopropylmalate/(R)-2-methylmalate dehydratase large subunit: CE1427; 3-isopropylmalate/(R)-2-methylmalate dehydratase small subunit: CE1428.
Step 4: D-erythro-3-Methylmalate => 2-Oxobutanoate. 2-Oxobutanoate + CO2 + NADH + H+ <=> D-erythro-3-Methylmalate + NAD+ (R00994, EC 1.1.1.85). Catalysed by 3-isopropylmalate dehydrogenase: leuB.

Further reactions:
L-Threonine => 2-Oxobutanoate. L-Threonine <=> 2-Oxobutanoate + Ammonia (R00996, EC 4.3.1.19). Catalysed by threonine dehydratase: ilvA (CE2026).
3-Methyl-2-oxobutanoic acid <=> L-Valine. L-Valine + Pyruvate <=> 3-Methyl-2-oxobutanoic acid + L-Alanine (R01215, EC 2.6.1.66). Catalysed by alanine-synthesizing transaminase: CE2661.
L-Leucine <=> 4-Methyl-2-oxopentanoate. L-Leucine + 2-Oxoglutarate <=> 4-Methyl-2-oxopentanoate + L-Glutamate (R01090, EC 2.6.1.42). Catalysed by branched-chain amino acid aminotransferase: ilvE.

Compounds on the reference map, across all species:
Pyruvate; Acetyl-CoA; 2-Oxobutanoate; L-Leucine; 3-Methyl-2-oxobutanoic acid; L-Valine; L-Threonine; 4-Methyl-2-oxopentanoate; L-Isoleucine; (S)-3-Methyl-2-oxopentanoic acid; 2-Methylmaleate; alpha-Isopropylmalate; (R)-2-Methylmalate; 2-Isopropylmaleate; 3-Hydroxy-3-methyl-2-oxobutanoic acid; (2S)-2-Isopropyl-3-oxosuccinate; (R)-2,3-Dihydroxy-3-methylbutanoate; (2R,3S)-3-Isopropylmalate; (S)-2-Aceto-2-hydroxybutanoate; (R)-2,3-Dihydroxy-3-methylpentanoate; (S)-2-Acetolactate; D-erythro-3-Methylmalate; (R)-3-Hydroxy-3-methyl-2-oxopentanoate

The pathway described above: Valine, leucine and isoleucine biosynthesis - Corynebacterium efficiens
KEGG pathway cef00290
Class: Metabolism > Amino acid metabolism

Modules complete in this genome:
Valine/isoleucine biosynthesis, pyruvate => valine / 2-oxobutanoate => isoleucine (M00019)
Isoleucine biosynthesis, threonine => 2-oxobutanoate => isoleucine (M00570)
Leucine biosynthesis, 2-oxoisovalerate => 2-oxoisocaproate (M00432)

Related pathways:
Glycine, serine and threonine metabolism; Valine, leucine and isoleucine degradation; Pyruvate metabolism
